NAD(+) biosynthesis in Enterocloster clostridioformis

Class: Cofactor biosynthesis. Proteins placed by automatic annotation (unreviewed entries).

Sub-pathway: iminoaspartate from L-aspartate (dehydrogenase route)
Step 1 of 1: aspartate dehydrogenase (EC 1.4.1.21). Genes: nadX_2 (NCTC11224_04395, A0A174F5Q7)
  L-aspartate + NADP(+) + H2O = oxaloacetate + NH4(+) + NADPH + H(+) [RHEA:11784]
  L-aspartate + NAD(+) + H2O = oxaloacetate + NH4(+) + NADH + H(+) [RHEA:11788]

Sub-pathway: iminoaspartate from L-aspartate (oxidase route)
Step 1 of 1: L-aspartate oxidase (EC 1.4.3.16). Genes: nadB_2 (NCTC11224_03985, A0A174IQQ6)
  L-aspartate + O2 = iminosuccinate + H2O2 [RHEA:25876]

Sub-pathway: nicotinate D-ribonucleotide from nicotinate
Step 1 of 1: nicotinate phosphoribosyltransferase (EC 6.3.4.21). Genes: pncB (NCTC11224_01409, A0A174G9P6)
  5-phospho-alpha-D-ribose 1-diphosphate + nicotinate + ATP + H2O = nicotinate beta-D-ribonucleotide + ADP + phosphate + diphosphate [RHEA:36163]

Sub-pathway: nicotinate D-ribonucleotide from quinolinate
Step 1 of 1: nicotinate-nucleotide diphosphorylase (carboxylating) (EC 2.4.2.19). Genes: nadC (NCTC11224_03986, A0A174IQM6)
  nicotinate beta-D-ribonucleotide + CO2 + diphosphate = quinolinate + 5-phospho-alpha-D-ribose 1-diphosphate + 2 H(+) [RHEA:12733]

Sub-pathway: deamido-NAD(+) from nicotinate D-ribonucleotide
Step 1 of 1: nicotinate-nucleotide adenylyltransferase (EC 2.7.7.18). Genes: nadD (NCTC11224_03818, A0A174RQU0)
  nicotinate beta-D-ribonucleotide + ATP + H(+) = deamido-NAD(+) + diphosphate [RHEA:22860]

Sub-pathway: NAD(+) from deamido-NAD(+) (L-Gln route)
Step 1 of 1: NAD(+) synthase (glutamine-hydrolyzing) (EC 6.3.5.1). Genes: nadE (NCTC11224_01382, A0A2X2U1F2)
  deamido-NAD(+) + L-glutamine + ATP + H2O = L-glutamate + AMP + diphosphate + NAD(+) + H(+) [RHEA:24384]

Not placed at a step:
Other members. Genes: nadA (NCTC11224_03984, A0A2X2WMK4)
